Acetyl-CoA biosynthesis in Dermatophilus congolensis

Class: Metabolic intermediate biosynthesis. Proteins placed by automatic annotation (unreviewed entries).

Sub-pathway: acetyl-CoA from acetate
Step 1 of 2: acetate kinase (EC 2.7.2.1). Genes: ackA (SAMEA4475696_01538, A0A239VKQ8)
  acetate + ATP = acetyl phosphate + ADP [RHEA:11352]
Step 2 of 2: phosphate acetyltransferase (EC 2.3.1.8). Genes: pta_3 (SAMEA4475696_01537, A0A239VL47)
  acetyl-CoA + phosphate = acetyl phosphate + CoA [RHEA:19521]
